# Protein modification > phosphorylation > AGC protein kinase superfamily > protein kinase (PDK)

Organism: Trifolium pratense
Source: MapMan bin assignment (PLAZA 5.0)

Genes assigned to this bin (1):
- TPR.G21921

Identifier: 18.4.6.2
Parent bin: Protein modification > phosphorylation > AGC protein kinase superfamily
